# Lus10011389.g targets

Organism: Linum usitatissimum
Source: PlantRegMap

Targets with a motif in a conserved element (34):
Lus10001789.g, Lus10004268.g, Lus10007168.g, Lus10008116.g, Lus10009040.g, Lus10011346.g, Lus10012510.g, Lus10012814.g, Lus10014165.g, Lus10015083.g, Lus10016399.g, Lus10017026.g, Lus10017864.g, Lus10018234.g, Lus10018256.g, Lus10019639.g, Lus10019903.g, Lus10020051.g, Lus10020236.g, Lus10021351.g, Lus10022747.g, Lus10023134.g, Lus10027058.g, Lus10028169.g, Lus10028210.g,
Lus10031077.g, Lus10032525.g, Lus10033067.g, Lus10033966.g, Lus10034669.g, Lus10034991.g, Lus10037032.g, Lus10040652.g, Lus10041608.g
